LPS lipid A biosynthesis in Morganella morganii subsp. morganii KT

Class: Bacterial outer membrane biogenesis. Proteins placed by automatic annotation (unreviewed entries).

Member: UDP-N-acetylglucosamine diphosphorylase (EC 2.7.7.23); glucosamine-1-phosphate N-acetyltransferase (EC 2.3.1.157). Genes: glmU (MU9_476, J7SKJ5)
  N-acetyl-alpha-D-glucosamine 1-phosphate + UTP + H(+) = UDP-N-acetyl-alpha-D-glucosamine + diphosphate [RHEA:13509]
  alpha-D-glucosamine 1-phosphate + acetyl-CoA = N-acetyl-alpha-D-glucosamine 1-phosphate + CoA + H(+) [RHEA:13725]
